Pathway: 2-hydroxyglutaric aciduria pathway
Species: Canis lupus familiaris
Database: Rat Genome Database Pathway Ontology annotations
Description: An autosomal recessive neurometabolic disorder with several phenotypes and due to mutations in the L2HGDH gene (the L-type), D2HGDH and IDH2 genes (the D-type). A combined L- and D-type has also been observed and has been attributed to mutations in the SLC25A1 gene.
Identifier: PW:0002205
Synonyms: 2-hydroxyglutaricaciduria disease pathway; 2-hydroxyglutaricaciduria pathway
Parent terms: is a inborn error of brain metabolic pathway
Evidence codes: ISO sequence orthology

Genes annotated directly: ISO from SMPDB (23):
- NADSYN1 (NAD synthetase 1)
- GAD1 (glutamate decarboxylase 1)
- GSR (glutathione-disulfide reductase)
- GOT2 (glutamic-oxaloacetic transaminase 2)
- GPT (glutamic--pyruvic transaminase)
- GLS2 (glutaminase 2)
- GSS (glutathione synthetase)
- GCLC (glutamate-cysteine ligase catalytic subunit)
- GLUL (glutamate-ammonia ligase)
- GFPT1 (glutamine--fructose-6-phosphate transaminase 1)
- ABAT (4-aminobutyrate aminotransferase)
- PPAT (phosphoribosyl pyrophosphate amidotransferase)
- EARS2 (glutamyl-tRNA synthetase 2, mitochondrial)
- CPS1 (carbamoyl-phosphate synthase 1)
- GCLM (glutamate-cysteine ligase modifier subunit)
- GMPS (guanine monophosphate synthase)
- ALDH5A1 (aldehyde dehydrogenase 5 family member A1)
- CAD (carbamoyl-phosphate synthetase 2, aspartate transcarbamylase, and dihydroorotase)
- QARS1 (glutaminyl-tRNA synthetase 1)
- GLUD1 (glutamate dehydrogenase 1)
- ALDH4A1 (aldehyde dehydrogenase 4 family member A1)
- GNPNAT1 (glucosamine-phosphate N-acetyltransferase 1)
- NAGK (N-acetylglucosamine kinase)
